Phosphatidylinositol phosphate biosynthesis in Allonocardiopsis opalescens

Class: Phospholipid metabolism. Proteins placed by automatic annotation (unreviewed entries).

Member. Genes: CLV72_10868 (A0A2T0PX00)
  a CDP-1,2-diacyl-sn-glycerol + 1D-myo-inositol 3-phosphate = a 1,2-diacyl-sn-glycero-3-phospho-(1D-myo-inositol-3-phosphate) + CMP + H(+) [RHEA:60504]
  1,2-di-(9Z-octadecenoyl)-sn-glycero-3-cytidine-5'-diphosphate + 1D-myo-inositol 3-phosphate = 1,2-di-(9Z-octadecenoyl)-sn-glycero-3-phospho-(1D-myo-inositol-3-phosphate) + CMP + H(+) [RHEA:61216]
